One carbon pool by folate - Pseudoxanthomonas suwonensis 11-1
KEGG pathway psu00670
Organism: Pseudoxanthomonas suwonensis 11-1 (Prokaryotes > Bacteria > other Gammaproteobacteria > Pseudoxanthomonas)
The steps and any description are KEGG's general ones. This genome's genes are matched to them by orthology.
Class: Metabolism > Metabolism of cofactors and vitamins

[Methionine degradation (module M00035, complete in this genome)]
(1) L-Methionine => S-Adenosyl-L-methionine. Orthophosphate + Diphosphate + S-Adenosyl-L-methionine <=> ATP + L-Methionine + H2O (R00177, EC 2.5.1.6). Catalysed by S-adenosylmethionine synthetase: Psesu_0503.
(2) S-Adenosyl-L-methionine => S-Adenosyl-L-homocysteine. S-Adenosyl-L-methionine + DNA cytosine <=> S-Adenosyl-L-homocysteine + 5-Methylcytosine in DNA (R04858, EC 2.1.1.37). Catalysed by DNA (cytosine-5)-methyltransferase 1: Psesu_1606, Psesu_2196.
(3) S-Adenosyl-L-homocysteine => L-Homocysteine. S-Adenosyl-L-homocysteine + H2O <=> Adenosine + L-Homocysteine (R00192, EC 3.13.2.1). Catalysed by adenosylhomocysteinase: Psesu_0495.
(4) L-Serine + L-Homocysteine => L-Cystathionine. L-Serine + L-Homocysteine <=> L-Cystathionine + H2O (R01290, EC 4.2.1.22). Catalysed by cystathionine beta-synthase: Psesu_2463.

[C1-unit interconversion, prokaryotes (module M00140, partly present)]
(1) Tetrahydrofolate <=> 5,10-Methylenetetrahydrofolate. 5,10-Methylenetetrahydrofolate + Glycine + H2O <=> Tetrahydrofolate + L-Serine (R00945, EC 2.1.2.1). Catalysed by glycine hydroxymethyltransferase: Psesu_0616.
(2) 5,10-Methylenetetrahydrofolate <=> 5,10-Methenyltetrahydrofolate. 5,10-Methylenetetrahydrofolate + NADP+ <=> 5,10-Methenyltetrahydrofolate + NADPH (R01220, EC 1.5.1.5). Catalysed by methylenetetrahydrofolate dehydrogenase (NADP+) / methenyltetrahydrofolate cyclohydrolase: Psesu_1406.
(3) 5,10-Methenyltetrahydrofolate <=> 10-Formyltetrahydrofolate. 5,10-Methenyltetrahydrofolate + H2O <=> 10-Formyltetrahydrofolate + H+ (R01655, EC 3.5.4.9). Catalysed by methylenetetrahydrofolate dehydrogenase (NADP+) / methenyltetrahydrofolate cyclohydrolase: Psesu_1406.
(4) 10-Formyltetrahydrofolate <=> Tetrahydrofolate. Reaction R00943. No gene is listed for this step.

[Further reactions]
  L-Cystathionine => L-Cysteine. L-Cystathionine + H2O <=> L-Cysteine + Ammonia + 2-Oxobutanoate (R01001, EC 4.4.1.1). Catalysed by cystathionine gamma-lyase: Psesu_2462.
  5-Methyltetrahydrofolate <=> Tetrahydrofolate. 5-Methyltetrahydrofolate + L-Homocysteine <=> Tetrahydrofolate + L-Methionine (R00946, EC 2.1.1.13). Catalysed by 5-methyltetrahydrofolate--homocysteine methyltransferase: Psesu_1798, Psesu_1799.
  Tetrahydrofolate <=> 5,10-Methylenetetrahydrofolate. [Protein]-S8-aminomethyldihydrolipoyllysine + Tetrahydrofolate <=> Dihydrolipoylprotein + 5,10-Methylenetetrahydrofolate + Ammonia (R04125, EC 2.1.2.10). Catalysed by glycine cleavage system T protein (aminomethyltransferase): Psesu_0517.
  5,10-Methylenetetrahydrofolate <=> Dihydrofolate. dUMP + 5,10-Methylenetetrahydrofolate <=> Dihydrofolate + dTMP (R02101, EC 2.1.1.45). Catalysed by thymidylate synthase: Psesu_0548.
  Dihydrofolate <=> Tetrahydrofolate. Tetrahydrofolate + NAD+ <=> Dihydrofolate + NADH + H+ (R00936, EC 1.5.1.3). Catalysed by dihydrofolate reductase: Psesu_0549.
  Dihydrofolate <=> Tetrahydrofolate. Tetrahydrofolate + NADP+ <=> Dihydrofolate + NADPH + H+ (R00939, EC 1.5.1.3). Catalysed by dihydrofolate reductase: Psesu_0549.
  5,10-Methylenetetrahydrofolate => 5-Methyltetrahydrofolate. 5-Methyltetrahydrofolate + NAD+ <=> 5,10-Methylenetetrahydrofolate + NADH + H+ (R07168, EC 1.5.1.54). Catalysed by methylenetetrahydrofolate reductase (NADH): Psesu_0492.
  5,10-Methenyltetrahydrofolate => Folinic acid. Folinic acid <=> 5,10-Methenyltetrahydrofolate + H2O (R02300, EC 2.1.2.10). Catalysed by glycine cleavage system T protein (aminomethyltransferase): Psesu_0517.
  Folinic acid => 5,10-Methenyltetrahydrofolate. ATP + Folinic acid + H+ <=> ADP + Orthophosphate + 5,10-Methenyltetrahydrofolate (R02301, EC 6.3.3.2). Catalysed by 5-formyltetrahydrofolate cyclo-ligase: Psesu_2643.
  5,10-Methenyltetrahydrofolate => Tetrahydrofolate. 5'-Phosphoribosylglycinamide + 5,10-Methenyltetrahydrofolate + H2O <=> 5'-Phosphoribosyl-N-formylglycinamide + Tetrahydrofolate (R04326, EC 2.1.2.2). Catalysed by phosphoribosylglycinamide formyltransferase 1: Psesu_1076.
  10-Formyltetrahydrofolate => Tetrahydrofolate. 10-Formyltetrahydrofolate + H2O <=> Formate + Tetrahydrofolate (R00944, EC 3.5.1.10). Catalysed by formyltetrahydrofolate deformylase: Psesu_0065.
  10-Formyltetrahydrofolate <=> Tetrahydrofolate. 10-Formyltetrahydrofolate + 5'-Phosphoribosylglycinamide <=> Tetrahydrofolate + 5'-Phosphoribosyl-N-formylglycinamide (R04325, EC 2.1.2.2). Catalysed by phosphoribosylglycinamide formyltransferase 1: Psesu_1076.
  10-Formyltetrahydrofolate <=> Tetrahydrofolate. 10-Formyltetrahydrofolate + 1-(5'-Phosphoribosyl)-5-amino-4-imidazolecarboxamide <=> Tetrahydrofolate + 1-(5'-Phosphoribosyl)-5-formamido-4-imidazolecarboxamide (R04560, EC 2.1.2.3). Catalysed by phosphoribosylaminoimidazolecarboxamide formyltransferase / IMP cyclohydrolase: Psesu_0402.
  Folate => Tetrahydrofolate. Tetrahydrofolate + 2 NAD+ <=> Folate + 2 NADH + 2 H+ (R00937, EC 1.5.1.3). Catalysed by dihydrofolate reductase: Psesu_0549.
  Folate => Tetrahydrofolate. Tetrahydrofolate + 2 NADP+ <=> Folate + 2 NADPH + 2 H+ (R00940, EC 1.5.1.3). Catalysed by dihydrofolate reductase: Psesu_0549.
  Folate <=> Dihydrofolate. Dihydrofolate + NAD+ <=> Folate + NADH + H+ (R02235, EC 1.5.1.3). Catalysed by dihydrofolate reductase: Psesu_0549.
  Folate <=> Dihydrofolate. Dihydrofolate + NADP+ <=> Folate + NADPH + H+ (R02236, EC 1.5.1.3). Catalysed by dihydrofolate reductase: Psesu_0549.

[Other genes on the map]
  Psesu_2166: glycine dehydrogenase [K00281; EC 1.4.4.2]
  Psesu_0311: dihydrolipoamide dehydrogenase [K00382; EC 1.8.1.4]
  Psesu_1786: dihydrolipoamide dehydrogenase [K00382; EC 1.8.1.4]
  Psesu_0518: glycine cleavage system H protein [K02437]

[Modules complete in this genome]
  Tetrahydrofolate biosynthesis, GTP => THF (M00126)
  Methionine degradation (M00035)
  Cysteine biosynthesis, homocysteine + serine => cysteine (M00338)
  Glycine cleavage system (M00621)
